L-proline biosynthesis in Dialister micraerophilus DSM 19965

Class: Amino-acid biosynthesis. Proteins placed by automatic annotation (unreviewed entries).

Sub-pathway: L-glutamate 5-semialdehyde from L-glutamate
Step 2 of 2: glutamate-5-semialdehyde dehydrogenase (EC 1.2.1.41). Genes: proA (HMPREF9083_0066, F2BV49)
  L-glutamate 5-semialdehyde + phosphate + NADP(+) = L-glutamyl 5-phosphate + NADPH + H(+) [RHEA:19541]

Sub-pathway: L-proline from L-glutamate 5-semialdehyde
Step 1 of 1: pyrroline-5-carboxylate reductase (EC 1.5.1.2). Genes: proC (HMPREF9083_0525, F2BWF8)
  L-proline + NAD(+) = (S)-1-pyrroline-5-carboxylate + NADH + 2 H(+) [RHEA:14105]
  L-proline + NADP(+) = (S)-1-pyrroline-5-carboxylate + NADPH + 2 H(+) [RHEA:14109]
